Sphingolipid metabolism in Veillonella tobetsuensis (metagenomic species pangenome msp_1329)
Subsystem of Gut microbiome atlas model msp_1329, a genome-scale metabolic model of Veillonella tobetsuensis (metagenomic species pangenome msp_1329). It holds 4 reactions.
The model file names no subsystems; reactions are grouped by the subsystem or pathway that their identifiers have in BiGG, VMH, KEGG or MetaCyc, so a group may be only a fragment of its pathway.

reaction | equation | compartment | EC | gene rule | PMID
beta-D-Galactosyl-1,4-beta-D-glucosylceramide galactohydrolase | H2O + LacCer => beta D-Galactose + Glucocerebroside | cytosol | 3.2.1.23 | - | -
D-Glucosyl-N-acylsphingosine glucohydrolase | H2O + Glucocerebroside => D-Glucose + Ceramide | cytosol | 3.2.1.45 | - | -
Sulfatide sulfohydrolase | H2O + Sulfatide => Sulfate + H+ + Cerebroside | cytosol | 3.1.6.1, 3.1.6.8 | - | -
beta-D-Galactosyl-1,4-beta-D-glucosylceramide galactohydrolase | H2O + LacCer => Galactose + Glucocerebroside | cytosol | 3.2.1.23 | - | -